Nitrogen metabolism in Nasonia vitripennis
Subsystem of Path2Models BMID000000141011, a genome-scale metabolic model of Nasonia vitripennis. It holds 5 reactions and 4 genes.
The model assigns no subsystems; reactions are grouped by the KEGG pathway of their KEGG reaction, so a group may be only a fragment of its pathway. Arrows are two-way because the pipeline did not curate directions.

1. L-Glutamate:ammonia ligase (ADP-forming), EC 6.3.1.2
   H(+) + L-glutamine zwitterion + ADP + phosphate <=> NH4(+) + ATP + L-glutamate  (intracellular)
   Genes: LOC100114494 or GLS

2. L-Glutamate:NADP+ oxidoreductase (transaminating), EC 1.4.1.13
   H(+) + 2-oxoglutarate + L-glutamine zwitterion + NADPH <=> NADP(+) + 2 L-glutamate  (intracellular)
   Genes: LOC100122109 or Gdh

3. L-glutamate:NAD+ oxidoreductase (transaminating), EC 1.4.1.14
   H(+) + NADH(2-) + 2-oxoglutarate + L-glutamine zwitterion <=> NAD(+) + 2 L-glutamate  (intracellular)
   Genes: LOC100122109 or Gdh

4. L-glutamate:NAD+ oxidoreductase (deaminating), EC 1.4.1.2, 1.4.1.3, 1.4.1.4
   H2O + NAD(+) + L-glutamate <=> H(+) + NADH(2-) + NH4(+) + 2-oxoglutarate  (intracellular)
   Genes: Gdh or LOC100122109

5. L-Glutamate:NADP+ oxidoreductase (deaminating), EC 1.4.1.13, 1.4.1.2, 1.4.1.3, 1.4.1.4
   H2O + NADP(+) + L-glutamate <=> H(+) + NH4(+) + 2-oxoglutarate + NADPH  (intracellular)
   Genes: Gdh or LOC100122109

Genes: LOC100122109, Gdh, LOC100114494, GLS